Pathway: Platinum drug resistance - Camelus bactrianus (Bactrian camel)
KEGG pathway cbai01524
Organism: Camelus bactrianus (Bactrian camel) (Eukaryotes > Animals > Mammals > Artiodactyla)
The steps and any description are KEGG's general ones. This genome's genes are matched to them by orthology.
Class: Human Diseases > Drug resistance: antineoplastic

## Interactions and regulation (reference wiring, genes placed by orthology)
  FASLG activates FAS.
  FAS activates FADD.
  FADD activates CASP8.
  CASP8 activates CASP3 and BID.
  CASP8 activates ATM and TP53 by phosphorylation.
  TP53 induces expression of FAS, BAX, BAK1, PMAIP1 and BBC3 (this link is lost in the disease state).
  ATM activates TP53 by phosphorylation.
  MDM2 inhibits TP53.
  ERBB2 activates PIK3CA group (PIK3CA, PIK3CB, PIK3CD, PIK3R1, PIK3R3, PIK3R2).
  ERBB2 indirectly activates MAPK1/MAPK3.
  PIK3CA group activates PDPK1.
  PDPK1 activates AKT2/AKT1/AKT3.
  AKT2/AKT1/AKT3 activates CDKN1A by phosphorylation.
  AKT2/AKT1/AKT3 inhibits BAD and CASP9 by phosphorylation.
  AKT2/AKT1/AKT3 indirectly activates BIRC2 group (BIRC2, BIRC3, XIAP, BIRC5).
  BIRC2 group inhibits CASP3 and CASP9.
  CASP9 activates CASP3.
  CDKN1A inhibits CASP3 and MAP3K5.
  BAD inhibits BCL2L1 and BCL2.
  BCL2 inhibits BAX and BAK1.
  BCL2L1 inhibits BAX and BAK1.
  MAPK1/MAPK3 inhibits BAD by phosphorylation.
  CYCS/105065989 [CYC] binds APAF1.
  The complex of APAF1 + CYCS/105065989 [CYC] activates CASP9.
  PMAIP1 inhibits BCL2L1 and BCL2.
  BBC3 inhibits BCL2L1 and BCL2.

## Genes
  MGST1 (105062266): microsomal glutathione S-transferase 1 [K00799; EC 2.5.1.18]
  105063655: glutathione S-transferase Mu 1-like isoform X1 [K00799; EC 2.5.1.18]
  105063656: glutathione S-transferase Mu 1 isoform X1 [K00799; EC 2.5.1.18]
  105063657: LOW QUALITY PROTEIN: glutathione S-transferase Mu 1-like [K00799; EC 2.5.1.18]
  GSTM4 (105063659): LOW QUALITY PROTEIN: glutathione S-transferase Mu 4 [K00799; EC 2.5.1.18]
  GSTM3 (105063660): glutathione S-transferase Mu 3 isoform X1 [K00799; EC 2.5.1.18]
  MGST3 (105068047): microsomal glutathione S-transferase 3 [K00799; EC 2.5.1.18]
  MGST2 (105068693): microsomal glutathione S-transferase 2 [K00799; EC 2.5.1.18]
  105069337: glutathione S-transferase theta-1 isoform X1 [K00799; EC 2.5.1.18]
  GSTT2 (105069338): glutathione S-transferase theta-2 isoform X1 [K00799; EC 2.5.1.18]
  105069339: glutathione S-transferase theta-4-like [K00799; EC 2.5.1.18]
  GSTO2 (105081676): glutathione S-transferase omega-2 [K00799; EC 2.5.1.18]
  GSTO1 (105081677): glutathione S-transferase omega-1 [K00799; EC 2.5.1.18]
  105083867: glutathione S-transferase A1 isoform X1 [K00799; EC 2.5.1.18]
  GSTA4 (105083868): glutathione S-transferase A4 [K00799; EC 2.5.1.18]
  105083931: glutathione S-transferase-like [K00799; EC 2.5.1.18]
  105083932: glutathione S-transferase A4-like [K00799; EC 2.5.1.18]
  PIK3CA (105063312): LOW QUALITY PROTEIN: phosphatidylinositol 4,5-bisphosphate 3-kinase catalytic subunit alpha isoform [K00922; EC 2.7.1.153]
  PIK3CB (105066839): LOW QUALITY PROTEIN: phosphatidylinositol 4,5-bisphosphate 3-kinase catalytic subunit beta isoform [K00922; EC 2.7.1.153]
  PIK3CD (105071167): LOW QUALITY PROTEIN: phosphatidylinositol 4,5-bisphosphate 3-kinase catalytic subunit delta isoform [K00922; EC 2.7.1.153]
  APAF1 (105075026): apoptotic protease-activating factor 1 [K02084]
  BAD (105070634): bcl2-associated agonist of cell death isoform X1 [K02158]
  BAX (105062612): apoptosis regulator BAX isoform X1 [K02159]
  BCL2 (105073903): LOW QUALITY PROTEIN: apoptosis regulator Bcl-2 [K02161]
  CASP3 (105067685): caspase-3 [K02187; EC 3.4.22.56]
  REV3L (105077129): DNA polymerase zeta catalytic subunit [K02350; EC 2.7.7.7]
  FADD (105070436): FAS-associated death domain protein [K02373]
  PIK3R1 (105064416): phosphatidylinositol 3-kinase regulatory subunit alpha [K02649]
  PIK3R3 (105065663): phosphatidylinositol 3-kinase regulatory subunit gamma [K02649]
  PIK3R2 (105082679): phosphatidylinositol 3-kinase regulatory subunit beta [K02649]
  TOP2B (105063276): DNA topoisomerase 2-beta [K03164; EC 5.6.2.2]
  TOP2A (105073238): DNA topoisomerase 2-alpha [K03164; EC 5.6.2.2]
  POLH (105083811): DNA polymerase eta isoform X1 [K03509; EC 2.7.7.7]
  MAPK1 (105069349): mitogen-activated protein kinase 1 [K04371; EC 2.7.11.24]
  MAPK3 (105082839): mitogen-activated protein kinase 3 [K04371; EC 2.7.11.24]
  FASLG (105070302): tumor necrosis factor ligand superfamily member 6 isoform X1 [K04389]
  FAS (105081852): tumor necrosis factor receptor superfamily member 6 isoform X1 [K04390]
  CASP8 (105082299): caspase-8 isoform X1 [K04398; EC 3.4.22.61]
  CASP9 (105070945): caspase-9 [K04399; EC 3.4.22.62]
  MAP3K5 (105077264): mitogen-activated protein kinase kinase kinase 5 [K04426; EC 2.7.11.25]
  TP53 (105077515): cellular tumor antigen p53 [K04451]
  AKT2 (105062855): RAC-beta serine/threonine-protein kinase [K04456; EC 2.7.11.1]
  AKT1 (105079975): RAC-alpha serine/threonine-protein kinase [K04456; EC 2.7.11.1]
  AKT3 (105083596): RAC-gamma serine/threonine-protein kinase [K04456; EC 2.7.11.1]
  BCL2L1 (105073585): bcl-2-like protein 1 [K04570]
  XIAP (105075942): E3 ubiquitin-protein ligase XIAP [K04725; EC 2.3.2.27]
  BID (105076073): BH3-interacting domain death agonist isoform X1 [K04726]
  ATM (105080329): serine-protein kinase ATM [K04728; EC 2.7.11.1]
  ERBB2 (105073259): LOW QUALITY PROTEIN: receptor tyrosine-protein kinase erbB-2 [K05083; EC 2.7.10.1]
  ABCC2 (105081751): canalicular multispecific organic anion transporter 1 isoform X1 [K05666]
  PDPK1 (105064838): 3-phosphoinositide-dependent protein kinase 1 [K06276; EC 2.7.11.1]
  CDKN1A (105064166): cyclin-dependent kinase inhibitor 1 [K06625]
  MDM2 (105081337): E3 ubiquitin-protein ligase Mdm2 isoform X1 [K06643; EC 2.3.2.27]
  BIRC5 (105065598): baculoviral IAP repeat-containing protein 5 [K08731]
  MLH1 (105061720): LOW QUALITY PROTEIN: DNA mismatch repair protein Mlh1 [K08734]
  MSH2 (105079035): DNA mismatch repair protein Msh2 [K08735]
  MSH3 (105064336): DNA mismatch repair protein Msh3 [K08736]
  MSH6 (105079039): DNA mismatch repair protein Msh6 [K08737]
  105065989: cytochrome c [K08738]
  CYCS (105079817): cytochrome c [K08738]
  PMAIP1 (105073910): phorbol-12-myristate-13-acetate-induced protein 1 [K10131]
  BBC3 (105062733): bcl-2-binding component 3 [K10132]
  BRCA1 (105080080): breast cancer type 1 susceptibility protein isoform X1 [K10605; EC 2.3.2.27]
  XPA (105067377): DNA-repair protein complementing XP-A cells [K10847]
  ERCC1 (105062516): DNA excision repair protein ERCC-1 [K10849]
  BAK1 (105064215): bcl-2 homologous antagonist/killer isoform X1 [K14021]
  SLC31A1 (105070747): high affinity copper uptake protein 1 [K14686]
  BIRC2 (105083471): baculoviral IAP repeat-containing protein 2 [K16060]
  BIRC3 (105083472): baculoviral IAP repeat-containing protein 3 [K16060]
  ATP7A (105065506): copper-transporting ATPase 1 [K17686; EC 7.2.2.8]
  ATP7B (105066176): copper-transporting ATPase 2 isoform X1 [K17686; EC 7.2.2.8]
  105070345: glutathione S-transferase P-like [K23790; EC 2.5.1.18]
  105070346: glutathione S-transferase P [K23790; EC 2.5.1.18]
